EMBL GEMs Leptolinea tardivitalis YMTK 2: Glycerophospholipid metabolism
Organism: Leptolinea tardivitalis YMTK 2
64 reactions and 11 genes.
The model file names no subsystems; reactions are grouped by the subsystem or pathway that their identifiers have in BiGG, VMH, KEGG or MetaCyc, so a group may be only a fragment of its pathway.

- Dodecanoyl-ACP (n-C12:0ACP) + H+ + Phosphate -> Acyl carrier protein + Dodecanoly-phosphate (n-C12:0) in the cytosol. Acyl-(acyl carrier protein):phosphate acyltransferase (C12:0), encoded by WP_081419833.1.
- Dodecanoly-phosphate (n-C12:0) + H2O -> Dodecanoate (n-C12:0) + 2 H+ + Phosphate in the cytosol. Acylphosphatase (C12:0), encoded by WP_062420773.1.
- 2-Acyl-sn-glycero-3-phosphoethanolamine (n-C12:0) + ATP + Dodecanoate (n-C12:0) -> AMP + Phosphatidylethanolamine (didodecanoyl, n-C12:0) + Diphosphate in the cytosol. 2-acyl-glycerophospho-ethanolamine acyltransferase (n-C12:0), no gene assigned.
- H+ + Myristoyl-ACP (n-C14:0ACP) + Phosphate -> Acyl carrier protein + Tetradecanoyl-phosphate (n-C14:0) in the cytosol. Acyl-(acyl carrier protein):phosphate acyltransferase (C14:0), encoded by WP_081419833.1.
- Glycerol 3-phosphate + Tetradecanoyl-phosphate (n-C14:0) -> 1-tetradecanoyl-sn-glycerol 3-phosphate + H+ + Phosphate in the cytosol. Acyl-phosphate:glycerol-3-phosphate acyltransferase (C14:0), encoded by WP_062423167.1.
- 1-tetradecanoyl-sn-glycerol 3-phosphate + Myristoyl-ACP (n-C14:0ACP) -> Acyl carrier protein + 1,2-ditetradecanoyl-sn-glycerol 3-phosphate in the cytosol. 1-tetradecanoyl-sn-glycerol 3-phosphate O-acyltransferase (n-C14:0) (EC 2.3.1.51), encoded by WP_062420669.1.
- CTP + H+ + 1,2-ditetradecanoyl-sn-glycerol 3-phosphate -> CDP-1,2-ditetradecanoylglycerol + Diphosphate in the cytosol. CDP-diacylglycerol synthetase (n-C14:0) (EC 2.7.7.41), encoded by WP_062420906.1 or WP_062421462.1.
- CDP-1,2-ditetradecanoylglycerol + L-Serine -> CMP + H+ + Phosphatidylserine (ditetradecanoyl, n-C14:0) in the cytosol. Phosphatidylserine syntase (n-C14:0), no gene assigned.
- H+ + Phosphatidylserine (ditetradecanoyl, n-C14:0) -> CO2 + Phosphatidylethanolamine (ditetradecanoyl, n-C14:0) in the cytosol. Phosphatidylserine decarboxylase (n-C14:0), no gene assigned.
- H2O + Tetradecanoyl-phosphate (n-C14:0) -> 2 H+ + Phosphate + Tetradecanoate (n-C14:0) in the cytosol. Acylphosphatase (C14:0), encoded by WP_062420773.1.
- H+ + Phosphate + Cis-tetradec-7-enoyl-[acyl-carrier protein] (n-C14:1) -> Acyl carrier protein + Tetradecanoyl-phosphate (n-C14:1) in the cytosol. Acyl-(acyl carrier protein):phosphate acyltransferase (C14:1), encoded by WP_081419833.1.
- H2O + Tetradecanoyl-phosphate (n-C14:1) -> 2 H+ + Phosphate + Tetradecenoate (n-C14:1) in the cytosol. Acylphosphatase (C14:1), encoded by WP_062420773.1.
- 2-Acyl-sn-glycero-3-phosphoethanolamine (n-C14:1) + ATP + Tetradecenoate (n-C14:1) -> AMP + Phosphatidylethanolamine (ditetradec-7-enoyl, n-C14:1) + Diphosphate in the cytosol. 2-acyl-glycerophospho-ethanolamine acyltransferase (n-C14:1), no gene assigned.
- H+ + Palmitoyl-ACP (n-C16:0ACP) + Phosphate -> Acyl carrier protein + Hexadecanoyl-phosphate (n-C16:0) in the cytosol. Acyl-(acyl carrier protein):phosphate acyltransferase (C16:0), encoded by WP_081419833.1.
- Glycerol 3-phosphate + Hexadecanoyl-phosphate (n-C16:0) -> 1-hexadecanoyl-sn-glycerol 3-phosphate + H+ + Phosphate in the cytosol. Acyl-phosphate:glycerol-3-phosphate acyltransferase (C16:0), encoded by WP_062423167.1.
- 1-hexadecanoyl-sn-glycerol 3-phosphate + Palmitoyl-ACP (n-C16:0ACP) -> Acyl carrier protein + 1,2-dihexadecanoyl-sn-glycerol 3-phosphate in the cytosol. 1-hexadecanoyl-sn-glycerol 3-phosphate O-acyltransferase (n-C16:0) (EC 2.3.1.51), encoded by WP_062420669.1 or WP_062422897.1.
- CTP + H+ + 1,2-dihexadecanoyl-sn-glycerol 3-phosphate -> CDP-1,2-dihexadecanoylglycerol + Diphosphate in the cytosol. CDP-diacylglycerol synthetase (n-C16:0) (EC 2.7.7.41), encoded by WP_062420906.1 or WP_062421462.1.
- CDP-1,2-dihexadecanoylglycerol + L-Serine -> CMP + H+ + Phosphatidylserine (dihexadecanoyl, n-C16:0) in the cytosol. Phosphatidylserine syntase (n-C16:0) (EC 2.7.8.8), no gene assigned.
- H+ + Phosphatidylserine (dihexadecanoyl, n-C16:0) -> CO2 + Phosphatidylethanolamine (dihexadecanoyl, n-C16:0) in the cytosol. Phosphatidylserine decarboxylase (n-C16:0) (EC 4.1.1.65), no gene assigned.
- H2O + Hexadecanoyl-phosphate (n-C16:0) -> 2 H+ + Hexadecanoate (n-C16:0) + Phosphate in the cytosol. Acylphosphatase (C16:0), encoded by WP_062420773.1.
- 2-Acyl-sn-glycero-3-phosphoglycerol (n-C16:0) + ATP + Hexadecanoate (n-C16:0) -> AMP + Phosphatidylglycerol (dihexadecanoyl, n-C16:0) + Diphosphate in the cytosol. 2-acyl-glycerophospho-glycerol acyltransferase (n-C16:0), no gene assigned.
- H+ + Cis-hexadec-9-enoyl-[acyl-carrier protein] (n-C16:1) + Phosphate -> Acyl carrier protein + Hexadecanoyl-phosphate (n-C16:1) in the cytosol. Acyl-(acyl carrier protein):phosphate acyltransferase (C16:1), encoded by WP_081419833.1.
- Glycerol 3-phosphate + Hexadecanoyl-phosphate (n-C16:1) -> 1-hexadec-9-enoyl-sn-glycerol 3-phosphate + H+ + Phosphate in the cytosol. Acyl-phosphate:glycerol-3-phosphate acyltransferase (C16:1), encoded by WP_062423167.1.
- 1-hexadec-9-enoyl-sn-glycerol 3-phosphate + Cis-hexadec-9-enoyl-[acyl-carrier protein] (n-C16:1) -> Acyl carrier protein + 1,2-dihexadec-9-enoyl-sn-glycerol 3-phosphate in the cytosol. 1-hexadec-7-enoyl-sn-glycerol 3-phosphate O-acyltransferase (n-C16:1) (EC 2.3.1.51), encoded by WP_062420669.1 or WP_062422897.1.
- CTP + H+ + 1,2-dihexadec-9-enoyl-sn-glycerol 3-phosphate -> CDP-1,2-dihexadec-9-enoylglycerol + Diphosphate in the cytosol. CDP-diacylglycerol synthetase (n-C16:1) (EC 2.7.7.41), encoded by WP_062420906.1 or WP_062421462.1.
- CDP-1,2-dihexadec-9-enoylglycerol + L-Serine -> CMP + H+ + Phosphatidylserine (dihexadec-9-enoyl, n-C16:1) in the cytosol. Phosphatidylserine syntase (n-C16:1) (EC 2.7.8.8), no gene assigned.
- H+ + Phosphatidylserine (dihexadec-9-enoyl, n-C16:1) -> CO2 + Phosphatidylethanolamine (dihexadec-9enoyl, n-C16:1) in the cytosol. Phosphatidylserine decarboxylase (n-C16:1) (EC 4.1.1.65), no gene assigned.
- H2O + Hexadecanoyl-phosphate (n-C16:1) -> 2 H+ + Hexadecenoate (n-C16:1) + Phosphate in the cytosol. Acylphosphatase (C16:1), encoded by WP_062420773.1.
- H+ + Octadecanoyl-ACP (n-C18:0ACP) + Phosphate -> Acyl carrier protein + Octadecanoyl-phosphate (n-C18:0) in the cytosol. Acyl-(acyl carrier protein):phosphate acyltransferase (C18:0), encoded by WP_081419833.1.
- Glycerol 3-phosphate + Octadecanoyl-phosphate (n-C18:0) -> 1-octadecanoyl-sn-glycerol 3-phosphate + H+ + Phosphate in the cytosol. Acyl-phosphate:glycerol-3-phosphate acyltransferase (C18:0), encoded by WP_062423167.1.
- 1-octadecanoyl-sn-glycerol 3-phosphate + Octadecanoyl-ACP (n-C18:0ACP) -> Acyl carrier protein + 1,2-dioctadecanoyl-sn-glycerol 3-phosphate in the cytosol. 1-octadecanoyl-sn-glycerol 3-phosphate O-acyltransferase (n-C18:0) (EC 2.3.1.51), encoded by WP_062420669.1 or WP_062422897.1.
- CTP + H+ + 1,2-dioctadecanoyl-sn-glycerol 3-phosphate -> CDP-1,2-dioctadecanoylglycerol + Diphosphate in the cytosol. CDP-diacylglycerol synthetase (n-C18:0) (EC 2.7.7.41), encoded by WP_062420906.1 or WP_062421462.1.
- CDP-1,2-dioctadecanoylglycerol + L-Serine -> CMP + H+ + Phosphatidylserine (dioctadecanoyl, n-C18:0) in the cytosol. Phosphatidylserine syntase (n-C18:0) (EC 2.7.8.8), no gene assigned.
- H+ + Phosphatidylserine (dioctadecanoyl, n-C18:0) -> CO2 + Phosphatidylethanolamine (dioctadecanoyl, n-C18:0) in the cytosol. Phosphatidylserine decarboxylase (n-C18:0) (EC 4.1.1.65), no gene assigned.
- H2O + Octadecanoyl-phosphate (n-C18:0) -> 2 H+ + Octadecanoate (n-C18:0) + Phosphate in the cytosol. Acylphosphatase (C18:0), encoded by WP_062420773.1.
- H+ + Cis-octadec-11-enoyl-[acyl-carrier protein] (n-C18:1) + Phosphate -> Acyl carrier protein + Octadecanoyl-phosphate (n-C18:1) in the cytosol. Acyl-(acyl carrier protein):phosphate acyltransferase (C18:1), encoded by WP_081419833.1.
- Glycerol 3-phosphate + Octadecanoyl-phosphate (n-C18:1) -> 1-octadec-11-enoyl-sn-glycerol 3-phosphate + H+ + Phosphate in the cytosol. Acyl-phosphate:glycerol-3-phosphate acyltransferase (C18:1), encoded by WP_062423167.1.
- 1-octadec-11-enoyl-sn-glycerol 3-phosphate + Cis-octadec-11-enoyl-[acyl-carrier protein] (n-C18:1) -> Acyl carrier protein + 1,2-dioctadec-11-enoyl-sn-glycerol 3-phosphate in the cytosol. 1-octadec-7-enoyl-sn-glycerol 3-phosphate O-acyltransferase (n-C18:1) (EC 2.3.1.51), encoded by WP_062420669.1 or WP_062422897.1.
- CTP + H+ + 1,2-dioctadec-11-enoyl-sn-glycerol 3-phosphate -> CDP-1,2-dioctadec-11-enoylglycerol + Diphosphate in the cytosol. CDP-diacylglycerol synthetase (n-C18:1) (EC 2.7.7.41), encoded by WP_062420906.1 or WP_062421462.1.
- CDP-1,2-dioctadec-11-enoylglycerol + L-Serine -> CMP + H+ + Phosphatidylserine (dioctadec-11-enoyl, n-C18:1) in the cytosol. Phosphatidylserine syntase (n-C18:1) (EC 2.7.8.8), no gene assigned.
- H+ + Phosphatidylserine (dioctadec-11-enoyl, n-C18:1) -> CO2 + Phosphatidylethanolamine (dioctadec-11-enoyl, n-C18:1) in the cytosol. Phosphatidylserine decarboxylase (n-C18:1) (EC 4.1.1.65), no gene assigned.
- H2O + Octadecanoyl-phosphate (n-C18:1) -> 2 H+ + Octadecenoate (n-C18:1) + Phosphate in the cytosol. Acylphosphatase (C18:1), encoded by WP_062420773.1.
- 1,2-Diacyl-sn-glycerol (ditetradecanoyl, n-C14:0) + ATP -> ADP + H+ + 1,2-ditetradecanoyl-sn-glycerol 3-phosphate in the cytosol. Diacylglycerol kinase (n-C14:0), encoded by WP_062423362.1 or WP_081419962.1.
- 1,2-Diacyl-sn-glycerol (ditetradec-7-enoyl, n-C14:1) + ATP -> ADP + H+ + 1,2-ditetradec-7-enoyl-sn-glycerol 3-phosphate in the cytosol. Diacylglycerol kinase (n-C14:1), encoded by WP_062423362.1 or WP_081419962.1.
- 1,2-Diacyl-sn-glycerol (dihexadecanoyl, n-C16:0) + ATP -> ADP + H+ + 1,2-dihexadecanoyl-sn-glycerol 3-phosphate in the cytosol. Diacylglycerol kinase (n-C16:0) (EC 2.7.1.107), encoded by WP_062423362.1 or WP_081419962.1.
- 1,2-Diacyl-sn-glycerol (dioctadecanoyl, n-C18:0) + ATP -> ADP + H+ + 1,2-dioctadecanoyl-sn-glycerol 3-phosphate in the cytosol. Diacylglycerol kinase (n-C18:0), encoded by WP_062423362.1 or WP_081419962.1.
- 2-Acyl-sn-glycero-3-phosphoethanolamine (n-C14:0) + H2O -> Sn-Glycero-3-phosphoethanolamine + H+ + Tetradecanoate (n-C14:0) in the cytosol. Lysophospholipase L2 (2-acylglycerophosphoethanolamine, n-C14:0), no gene assigned.
- Sn-Glycero-3-phosphoethanolamine + H2O -> Ethanolamine + Glycerol 3-phosphate + H+ in the cytosol. Glycerophosphodiester phosphodiesterase (Glycerophosphoethanolamine) (EC 3.1.4.46), encoded by WP_062420148.1.
- 2-Acyl-sn-glycero-3-phosphoethanolamine (n-C16:0) + H2O -> Sn-Glycero-3-phosphoethanolamine + H+ + Hexadecanoate (n-C16:0) in the cytosol. Lysophospholipase L2 (2-acylglycerophosphoethanolamine, n-C16:0) (EC 3.1.1.5), encoded by WP_081419788.1.
- 2-Acyl-sn-glycero-3-phosphoethanolamine (n-C16:1) + H2O -> Sn-Glycero-3-phosphoethanolamine + H+ + Hexadecenoate (n-C16:1) in the cytosol. Lysophospholipase L2 (2-acylglycerophosphoethanolamine, n-C16:1), no gene assigned.
- 2-Acyl-sn-glycero-3-phosphoethanolamine (n-C18:0) + H2O -> Sn-Glycero-3-phosphoethanolamine + H+ + Octadecanoate (n-C18:0) in the cytosol. Lysophospholipase L2 (2-acylglycerophosphoethanolamine, n-C18:0) (EC 3.1.1.5), encoded by WP_081419788.1.
- 2-Acyl-sn-glycero-3-phosphoethanolamine (n-C18:1) + H2O -> Sn-Glycero-3-phosphoethanolamine + H+ + Octadecenoate (n-C18:1) in the cytosol. Lysophospholipase L2 (2-acylglycerophosphoethanolamine, n-C18:1), no gene assigned.
- H2O + 1,2-ditetradecanoyl-sn-glycerol 3-phosphate -> 1,2-Diacyl-sn-glycerol (ditetradecanoyl, n-C14:0) + Phosphate in the periplasm. Phosphatidate phosphatase (periplasmic, n-C14:0), no gene assigned.
- H2O + 1,2-ditetradec-7-enoyl-sn-glycerol 3-phosphate -> 1,2-Diacyl-sn-glycerol (ditetradec-7-enoyl, n-C14:1) + Phosphate in the periplasm. Phosphatidate phosphatase (periplasmic, n-C14:1), no gene assigned.
- H2O + 1,2-dihexadecanoyl-sn-glycerol 3-phosphate -> 1,2-Diacyl-sn-glycerol (dihexadecanoyl, n-C16:0) + Phosphate in the periplasm. Phosphatidate phosphatase (periplasmic, n-C16:0) (EC 3.1.3.4), no gene assigned.
- H2O + 1,2-dioctadecanoyl-sn-glycerol 3-phosphate -> 1,2-Diacyl-sn-glycerol (dioctadecanoyl, n-C18:0) + Phosphate in the periplasm. Phosphatidate phosphatase (periplasmic, n-C18:0), no gene assigned.
- H2O + Phosphatidylethanolamine (didodecanoyl, n-C12:0) -> 2-Acyl-sn-glycero-3-phosphoethanolamine (n-C12:0) + Dodecanoate (n-C12:0) + H+ in the periplasm. Phospholipase A1 (phosphatidylethanolamine, n-C12:0) (periplasm), no gene assigned.
- H2O + Phosphatidylethanolamine (ditetradecanoyl, n-C14:0) -> 2-Acyl-sn-glycero-3-phosphoethanolamine (n-C14:0) + H+ + Tetradecanoate (n-C14:0) in the periplasm. Phospholipase A1 (phosphatidylethanolamine, n-C14:0) (periplasm), no gene assigned.
- H2O + Phosphatidylethanolamine (ditetradec-7-enoyl, n-C14:1) -> 2-Acyl-sn-glycero-3-phosphoethanolamine (n-C14:1) + H+ + Tetradecenoate (n-C14:1) in the periplasm. Phospholipase A1 (phosphatidylethanolamine, n-C14:1) (periplasm), no gene assigned.
- H2O + Phosphatidylethanolamine (dihexadecanoyl, n-C16:0) -> 2-Acyl-sn-glycero-3-phosphoethanolamine (n-C16:0) + H+ + Hexadecanoate (n-C16:0) in the periplasm. Phospholipase A1 (phosphatidylethanolamine, n-C16:0) (periplasm) (EC 3.1.1.32), no gene assigned.
- H2O + Phosphatidylethanolamine (dihexadec-9enoyl, n-C16:1) -> 2-Acyl-sn-glycero-3-phosphoethanolamine (n-C16:1) + H+ + Hexadecenoate (n-C16:1) in the periplasm. Phospholipase A1 (phosphatidylethanolamine, n-C16:1) (periplasm), no gene assigned.
- H2O + Phosphatidylethanolamine (dioctadecanoyl, n-C18:0) -> 2-Acyl-sn-glycero-3-phosphoethanolamine (n-C18:0) + H+ + Octadecanoate (n-C18:0) in the periplasm. Phospholipase A1 (phosphatidylethanolamine, n-C18:0) (periplasm) (EC 3.1.1.32), no gene assigned.
- H2O + Phosphatidylethanolamine (dioctadec-11-enoyl, n-C18:1) -> 2-Acyl-sn-glycero-3-phosphoethanolamine (n-C18:1) + H+ + Octadecenoate (n-C18:1) in the periplasm. Phospholipase A1 (phosphatidylethanolamine, n-C18:1) (periplasm), no gene assigned.
- H2O + Phosphatidylglycerol (dihexadecanoyl, n-C16:0) -> 2-Acyl-sn-glycero-3-phosphoglycerol (n-C16:0) + H+ + Hexadecanoate (n-C16:0) in the periplasm. Phospholipase A1 (phosphatidylglycerol, n-C16:0) (periplasm), no gene assigned.

Genes: WP_081419833.1, WP_062420669.1, WP_062422897.1, WP_062423167.1, WP_062420773.1, WP_062423362.1, WP_081419962.1, WP_062420906.1, WP_062421462.1, WP_062420148.1, WP_081419788.1